Organism: Streptococcus pneumoniae D39
Source: SPNE373153Cyc 17.0 (computationally predicted pathway/genome database)

Reactions in order:
1. L-ascorbate-6-phosphate + H2O => 3-keto-L-gulonate 6-phosphate (EC 3.1.1)
   enzyme: L-ascorbate 6-phosphate lactonase, encoded by SPD_1840; located in cytoplasm
2. H+ + 3-keto-L-gulonate 6-phosphate => L-xylulose-5-phosphate + CO2 (EC 4.1.1.85)
   enzyme: 3-keto-L-gulonate-6-phosphate decarboxylase, encoded by ulaD (SPD_1844); located in cytoplasm
3. L-xylulose-5-phosphate => L-ribulose-5-phosphate (EC 5.1.3.22)
   enzyme: L-xylulose 5-phosphate 3-epimerase, encoded by SPD_1843; located in cytoplasm
4. L-ribulose-5-phosphate => D-xylulose 5-phosphate (EC 5.1.3.4)
   enzyme: L-ribulose-5-phosphate 4-epimerase, encoded by araD (SPD_1842); located in cytoplasm

Genes (4): SPD_1840, ulaD, SPD_1843, araD

Pathway name: L-ascorbate degradation I (bacterial, anaerobic)

Identifier: PWY0-301
Synonyms: ascorbic acid degradation I
Pathway class: L-Ascorbate Degradation
Linked pathways: D-xylulose 5-phosphate -> pentose phosphate pathway (non-oxidative branch)
Evidence: computational
